Protein modification > phosphorylation > TKL protein kinase superfamily > protein kinase (LRR-XII)
Selaginella moellendorffii, MapMan bin assignment (PLAZA 5.0)

Identifier: 18.4.1.12
Parent bin: Protein modification > phosphorylation > TKL protein kinase superfamily

Genes assigned to this bin (3):
- SMO358G0651
- SMO147G0081
- SMO203G0140
